L-arginine biosynthesis in Hymenobacter jejuensis

Class: Amino-acid biosynthesis. Proteins placed by automatic annotation (unreviewed entries).

Sub-pathway: N(2)-acetyl-L-ornithine from L-glutamate
Step 2 of 4: acetylglutamate kinase (EC 2.7.2.8). Genes: argB (FHG12_09660, A0A5B8A0L1)
  N-acetyl-L-glutamate + ATP = N-acetyl-L-glutamyl 5-phosphate + ADP [RHEA:14629]
Step 3 of 4: N-acetyl-gamma-glutamyl-phosphate reductase (EC 1.2.1.38). Genes: argC (FHG12_09645, A0A5B8A0X1)
  N-acetyl-L-glutamate 5-semialdehyde + phosphate + NADP(+) = N-acetyl-L-glutamyl 5-phosphate + NADPH + H(+) [RHEA:21588]

Sub-pathway: carbamoyl phosphate from bicarbonate
Step 1 of 1: carbamoyl-phosphate synthase (glutamine-hydrolyzing) (EC 6.3.5.5). Genes: carA (FHG12_09635, A0A5B7ZYR8)
  hydrogencarbonate + L-glutamine + 2 ATP + H2O = carbamoyl phosphate + L-glutamate + 2 ADP + phosphate + 2 H(+) [RHEA:18633]
  L-glutamine + H2O = L-glutamate + NH4(+) [RHEA:15889]

Sub-pathway: L-arginine from L-ornithine and carbamoyl phosphate
Step 3 of 3: argininosuccinate lyase (EC 4.3.2.1). Genes: argH (FHG12_09670, A0A5B7ZZ95)
  2-(N(omega)-L-arginino)succinate = fumarate + L-arginine [RHEA:24020]

Not placed at a step:
Member: N-succinylornithine carbamoyltransferase (EC 2.1.3.11). Genes: argF' (FHG12_09620, A0A5B7ZZ84)
  N(2)-succinyl-L-ornithine + carbamoyl phosphate = N(2)-succinyl-L-citrulline + phosphate + H(+) [RHEA:25884]
Other members. Genes: argG (FHG12_09650, A0A5B7ZYS4)
